# Lipid metabolism > lipid degradation > fatty acid degradation > alternative beta-oxidation > monofunctional enoyl-CoA hydratase

Organism: Chara braunii
Source: MapMan bin assignment (PLAZA 5.0)

Genes assigned to this bin (2):
- CBR_g22029
- CBR_g50912

Identifier: 5.7.3.3.1
Parent bin: Lipid metabolism > lipid degradation > fatty acid degradation > alternative beta-oxidation
